Organism: Gallus gallus
Source: TargetScanHuman 8.0
Method: default predictions from seed matches in 3' UTRs; a lower score predicts stronger repression; sites lie in this species' sequence aligned to the human 3' UTR, and genes are matched by the human symbol

Cumulative weighted context++ score -0.4 or lower (18):
- RNF123 (ring finger protein 123)
- MLST8 (MTOR associated protein, LST8 homolog)
- CEBPB (CCAAT/enhancer binding protein beta)
- DYNC1I1 (dynein cytoplasmic 1 intermediate chain 1)
- JARID2 (jumonji and AT-rich interaction domain containing 2)
- FOS (Fos proto-oncogene, AP-1 transcription factor subunit)
- TRPS1 (transcriptional repressor GATA binding 1)
- RPS6KA5 (ribosomal protein S6 kinase A5)
- ARID2 (AT-rich interaction domain 2)
- WWC1 (WW and C2 domain containing 1)
- TSHZ3 (teashirt zinc finger homeobox 3)
- ATXN1L (ataxin 1 like)
- BACH1 (BTB domain and CNC homolog 1)
- GABRA1 (gamma-aminobutyric acid type A receptor alpha1 subunit)
- HIVEP2 (HIVEP zinc finger 2)
- FGF7 (fibroblast growth factor 7)
- ACTA1 (actin alpha 1, skeletal muscle)
- SALL1 (spalt like transcription factor 1)

Score from -0.4 to -0.2 (39):
ZNF618, ZNF652, TBX20, ZMYM2, KRAS, VAT1L, OSBPL2, C10orf12, WHSC1, GREM2, SCG2, KIAA1328, PALLD, TAB2, PROX1, ELAVL2, SLC23A2, PPP1R13B, SPIN1, ARID4A, SOX10, NRG3, LSM14A, SHOX, ELK3,
MYB, PDE7A, RCOR1, EPAS1, FGF9, USP38, FLJ20373, ETV3, RREB1, CREBRF, STRN3, MEIS1, CACNB4, MBTD1

Score weaker than -0.2, or not scored (119):
MYLK, LZIC, SHH, MAPK4, SUB1, FBXO11, ZNF385D, SOX11, PCDH17, KPNA4, UBR1, MSI2, WEE1, BRWD3, GATA3, MCTP1, SCN1A, KBTBD2, NFIA, EBF1, KIAA0232, RNF111, KIF26B, TLE4, RORA,
BDNF, FXR1, NFASC, LRP1B, ZSWIM6, HECW2, SATB1, CNOT6, VTI1A, OSTM1, COPS3, TBC1D15, CKAP5, PICALM, LCOR, PSMG1, ZNF644, ENAH, GPM6B, EEFSEC, RAP1B, AGAP1, XKR4, YWHAE, PAM,
MTURN, G3BP2, NR2F2, SP3, FGF13, RPS6KA3, ELAVL4, LARP4, MEX3B, ZIC3, BRD1, WNK1, FOXP1, MBD5, DCUN1D3, SUFU, FUBP1, ADAM10, MFN1, NR3C2, CACNA2D1, PHF21B, RILPL1, USP15, PPTC7,
QKI, RHEB, ZC3H12B, CTDSPL2, ATVR1, RAB5C, GSK3A, MARK3, TRAF3, HHIP, RICTOR, SIRT1, RPS6KB1, MIER3, SERTAD2, RBMS3, LCORL, C15orf61, FOSL2, MAFB, CSNK1A1, MSH6, SHANK2, SKI, TMEM200C,
CBFB, RLIM, KCNA1, FBXO33, VPS13B, CAB39, CHD7, FZD8, TTC28, ZMYND11, SPRED1, PLAG1, CACNA1C, ABHD2, ZNF703, GABRB2, PARD3B, NFE2L3, NOVA1

microRNA family: miR-155 (seed UAAUGCU)
Members: gga-miR-155 UUAAUGCUAAUCGUGAUAGGGG
